MapMan bin: RNA biosynthesis > transcriptional regulation > NIN-like  transcription factor superfamily > transcription factor (RKD)
Species: Malus domestica
Database: MapMan bin assignment (PLAZA 5.0)
Identifier: 15.5.6.1
Parent bin: RNA biosynthesis > transcriptional regulation > NIN-like  transcription factor superfamily

Genes assigned to this bin (7):
MD01G1217600 MD02G1117800 MD06G1193600 MD07G1286800 MD08G1069500 MD15G1052600 MD15G1232500
